A KEGG organism pathway
Organism: Rossellomorea marisflavi (Prokaryotes > Bacteria > Bacilli > Rossellomorea)
Derived from the reference map by orthology, which does not show that the pathway is active here.

Reaction sequence 1 (genes listed for only part of it):
Step 1: D-Glyceraldehyde 3-phosphate + Pyruvate <=> 1-Deoxy-D-xylulose 5-phosphate. Pyruvate + D-Glyceraldehyde 3-phosphate <=> 1-Deoxy-D-xylulose 5-phosphate + CO2 (R05636, EC 2.2.1.7). Catalysed by 1-deoxy-D-xylulose-5-phosphate synthase: D5E69_14415.
Step 2: 1-Deoxy-D-xylulose 5-phosphate => 2-C-Methyl-D-erythritol 4-phosphate. Reaction R05688. No gene is listed for this step.
Step 3: 2-C-Methyl-D-erythritol 4-phosphate => 4-(Cytidine 5'-diphospho)-2-C-methyl-D-erythritol. 2-C-Methyl-D-erythritol 4-phosphate + CTP <=> 4-(Cytidine 5'-diphospho)-2-C-methyl-D-erythritol + Diphosphate (R05633, EC 2.7.7.60). Catalysed by 2-C-methyl-D-erythritol 4-phosphate cytidylyltransferase: D5E69_00610.
Step 4: 4-(Cytidine 5'-diphospho)-2-C-methyl-D-erythritol => 2-Phospho-4-(cytidine 5'-diphospho)-2-C-methyl-D-erythritol. 4-(Cytidine 5'-diphospho)-2-C-methyl-D-erythritol + ATP <=> 2-Phospho-4-(cytidine 5'-diphospho)-2-C-methyl-D-erythritol + ADP (R05634, EC 2.7.1.148). Catalysed by 4-diphosphocytidyl-2-C-methyl-D-erythritol kinase: D5E69_00310.
Step 5: 2-Phospho-4-(cytidine 5'-diphospho)-2-C-methyl-D-erythritol => 2-C-Methyl-D-erythritol 2,4-cyclodiphosphate. 2-Phospho-4-(cytidine 5'-diphospho)-2-C-methyl-D-erythritol <=> 2-C-Methyl-D-erythritol 2,4-cyclodiphosphate + CMP (R05637, EC 4.6.1.12). Catalysed by 2-C-methyl-D-erythritol 2,4-cyclodiphosphate synthase: D5E69_00615.
Step 6: 2-C-Methyl-D-erythritol 2,4-cyclodiphosphate => 1-Hydroxy-2-methyl-2-butenyl 4-diphosphate. 2-C-Methyl-D-erythritol 2,4-cyclodiphosphate + 2 Reduced ferredoxin <=> 1-Hydroxy-2-methyl-2-butenyl 4-diphosphate + H2O + 2 Oxidized ferredoxin (R08689, EC 1.17.7.1). Catalysed by (E)-4-hydroxy-3-methylbut-2-enyl-diphosphate synthase: ispG (D5E69_14940). Alternatively: 1-Hydroxy-2-methyl-2-butenyl 4-diphosphate + H2O + Oxidized flavodoxin <=> 2-C-Methyl-D-erythritol 2,4-cyclodiphosphate + Reduced flavodoxin (R10859, EC 1.17.7.3). Catalysed by (E)-4-hydroxy-3-methylbut-2-enyl-diphosphate synthase: ispG.
Step 7: 1-Hydroxy-2-methyl-2-butenyl 4-diphosphate => Isopentenyl diphosphate. 1-Hydroxy-2-methyl-2-butenyl 4-diphosphate + 2 Reduced ferredoxin + 2 H+ <=> Isopentenyl diphosphate + 2 Oxidized ferredoxin + H2O (R05884, EC 1.17.7.4). Catalysed by 4-hydroxy-3-methylbut-2-en-1-yl diphosphate reductase: D5E69_14995.
Step 8: Isopentenyl diphosphate <=> Dimethylallyl diphosphate. Reaction R01123. No gene is listed for this step.

Reaction sequence 2:
Step 1: Dimethylallyl diphosphate + Isopentenyl diphosphate => Geranyl diphosphate. Dimethylallyl diphosphate + Isopentenyl diphosphate <=> Diphosphate + Geranyl diphosphate (R01658, EC 2.5.1.1). Catalysed by geranylgeranyl diphosphate synthase, type II: D5E69_14420.
Step 2: Geranyl diphosphate + Isopentenyl diphosphate => trans,trans-Farnesyl diphosphate. Geranyl diphosphate + Isopentenyl diphosphate <=> Diphosphate + trans,trans-Farnesyl diphosphate (R02003, EC 2.5.1.10). Catalysed by geranylgeranyl diphosphate synthase, type II: D5E69_14420.
Step 3: trans,trans-Farnesyl diphosphate + Isopentenyl diphosphate => Geranylgeranyl diphosphate. trans,trans-Farnesyl diphosphate + Isopentenyl diphosphate <=> Diphosphate + Geranylgeranyl diphosphate (R02061, EC 2.5.1.29). Catalysed by geranylgeranyl diphosphate synthase, type II: D5E69_14420.

Further reactions:
  Acetyl-CoA <=> Acetoacetyl-CoA. 2 Acetyl-CoA <=> CoA + Acetoacetyl-CoA (R00238, EC 2.3.1.9). Catalysed by acetyl-CoA C-acetyltransferase: D5E69_13905, D5E69_21155, D5E69_22090.
  1-Hydroxy-2-methyl-2-butenyl 4-diphosphate => Dimethylallyl diphosphate. Dimethylallyl diphosphate + 2 Oxidized ferredoxin + H2O <=> 1-Hydroxy-2-methyl-2-butenyl 4-diphosphate + 2 Reduced ferredoxin + 2 H+ (R08210, EC 1.17.7.4). Catalysed by 4-hydroxy-3-methylbut-2-en-1-yl diphosphate reductase: D5E69_14995.
  trans,trans-Farnesyl diphosphate => di-trans,poly-cis-Undecaprenyl diphosphate. trans,trans-Farnesyl diphosphate + 8 Isopentenyl diphosphate <=> di-trans,poly-cis-Undecaprenyl diphosphate + 8 Diphosphate (R06447, EC 2.5.1.31). Catalysed by undecaprenyl diphosphate synthase: D5E69_10290.
  trans,trans-Farnesyl diphosphate => all-trans-Heptaprenyl diphosphate. trans,trans-Farnesyl diphosphate + 4 Isopentenyl diphosphate <=> all-trans-Heptaprenyl diphosphate + 4 Diphosphate (R09247, EC 2.5.1.30). Catalysed by heptaprenyl diphosphate synthase component 1: D5E69_13515; heptaprenyl diphosphate synthase component 2: hepT (D5E69_13505).

Compounds on the reference map, across all species:
Pyruvate; Acetyl-CoA; D-Glyceraldehyde 3-phosphate; Isopentenyl diphosphate; Dimethylallyl diphosphate; Acetoacetyl-CoA; Geranyl diphosphate; Geranylgeranyl diphosphate; (S)-3-Hydroxy-3-methylglutaryl-CoA; (R)-Mevalonate; trans,trans-Farnesyl diphosphate; (R)-5-Phosphomevalonate; (2E,6E)-Farnesol; (R)-5-Diphosphomevalonate; all-trans-Hexaprenyl diphosphate; cis-1,4-Polyisoprene; 2-trans,6-trans-Farnesal; all-trans-Nonaprenyl diphosphate; all-trans-Octaprenyl diphosphate; all-trans-Heptaprenyl diphosphate; Protein C-terminal S-farnesyl-L-cysteine; di-trans,poly-cis-Undecaprenyl diphosphate; Protein C-terminal S-farnesyl-L-cysteine methyl ester; Phytyl diphosphate; ditrans,polycis-Polyprenyl diphosphate; Polyprenol; 2-C-Methyl-D-erythritol 4-phosphate; 4-(Cytidine 5'-diphospho)-2-C-methyl-D-erythritol; 2-Phospho-4-(cytidine 5'-diphospho)-2-C-methyl-D-erythritol; 1-Deoxy-D-xylulose 5-phosphate; 2-C-Methyl-D-erythritol 2,4-cyclodiphosphate; 1-Hydroxy-2-methyl-2-butenyl 4-diphosphate; Isoprene; 2-cis,6-trans-Farnesyl diphosphate; all-trans-Decaprenyl diphosphate; trans,octacis-Decaprenyl diphosphate; Farnesylcysteine; 2-cis,6-cis-Farnesyl diphosphate; tritrans,heptacis-Undecaprenyl diphosphate; trans,polycis-Polyprenyl diphosphate; S-Farnesyl protein; trans,trans-Farnesyl phosphate; Isopentenyl phosphate; (R)-Mevalonate 3-phosphate; (R)-Mevalonate 3,5-bisphosphate; trans-Anhydromevalonate 5-phosphate

Name of this pathway: Terpenoid backbone biosynthesis - Rossellomorea marisflavi
KEGG pathway rmf00900
Class: Metabolism > Metabolism of terpenoids and polyketides

Terpenoids, also known as isoprenoids, are a large class of natural products consisting of isoprene (C5) units. There are two biosynthetic pathways, the mevalonate pathway and the non-mevalonate pathway or the MEP/DOXP pathway, for the terpenoid building blocks: isopentenyl diphosphate (IPP) and dimethylallyl diphosphate (DMAPP). The action of prenyltransferases then generates higher-order building blocks: geranyl diphosphate (GPP), farsenyl diphosphate (FPP), and geranylgeranyl diphosphate (GGPP), which are the precursors of monoterpenoids (C10), sesquiterpenoids (C15), and diterpenoids (C20), respectively. Condensation of these building blocks gives rise to the precursors of sterols (C30) and carotenoids (C40). The MEP/DOXP pathway is absent in higher animals and fungi, but in green plants the MEP/DOXP and mevalonate pathways co-exist in separate cellular compartments. The MEP/DOXP pathway, operating in the plastids, is responsible for the formation of essential oil monoterpenes and linalyl acetate, some sesquiterpenes, diterpenes, and carotenoids and phytol. The mevalonate pathway, operating in the cytosol, gives rise to triterpenes, sterols, and most sesquiterpenes.

Related pathways:
  Glycolysis / Gluconeogenesis; Ubiquinone and other terpenoid-quinone biosynthesis; Cysteine and methionine metabolism; Carotenoid biosynthesis
